L-tryptophan biosynthesis in Rhizobium vallis

Class: Amino-acid biosynthesis. Proteins placed by automatic annotation (unreviewed entries).

Sub-pathway: L-tryptophan from chorismate
Step 1 of 5: anthranilate synthase (EC 4.1.3.27). Genes: EFQ99_26300 (A0A3S0QM77)
  chorismate + L-glutamine = anthranilate + pyruvate + L-glutamate + H(+) [RHEA:21732]
Step 2 of 5: anthranilate phosphoribosyltransferase (EC 2.4.2.18). Genes: trpD (EFQ99_11870, A0A432PN29)
  N-(5-phospho-beta-D-ribosyl)anthranilate + diphosphate = 5-phospho-alpha-D-ribose 1-diphosphate + anthranilate [RHEA:11768]
Step 3 of 5: phosphoribosylanthranilate isomerase (EC 5.3.1.24). Genes: trpF (EFQ99_13390, A0A432PKT7)
  N-(5-phospho-beta-D-ribosyl)anthranilate = 1-(2-carboxyphenylamino)-1-deoxy-D-ribulose 5-phosphate [RHEA:21540]
Step 4 of 5: indole-3-glycerol-phosphate synthase (EC 4.1.1.48). Genes: trpC (EFQ99_11875, A0A432PNV1)
  1-(2-carboxyphenylamino)-1-deoxy-D-ribulose 5-phosphate + H(+) = (1S,2R)-1-C-(indol-3-yl)glycerol 3-phosphate + CO2 + H2O [RHEA:23476]
Step 5 of 5: tryptophan synthase (EC 4.2.1.20). Genes: trpB (EFQ99_13385, A0A3S0Y572), trpA (EFQ99_13380, A0A432PJX9)
  (1S,2R)-1-C-(indol-3-yl)glycerol 3-phosphate + L-serine = D-glyceraldehyde 3-phosphate + L-tryptophan + H2O [RHEA:10532]
